A KEGG organism pathway
Organism: Chaetura pelagica (chimney swift) (Eukaryotes > Animals > Birds > other Neoaves)
The steps and any description are KEGG's general ones. This genome's genes are matched to them by orthology.

## Interactions and regulation (reference wiring, genes placed by orthology)
- Key: -> activation, -| inhibition, => induced expression, =| repressed expression, --- binding, -+- dissociation, ..> indirect effect, -/- lost interaction, ... state change.
- Erastin -| SLC7A11/104396038 [SLC7A11]
- Sorafenib (USAN/INN) -| SLC7A11/104396038 [SLC7A11]
- L-Glutamate -| SLC7A11/104396038 [SLC7A11]
- Sulfasalazine (USP/INN) -| SLC7A11/104396038 [SLC7A11]
- RSL3 -| GPX4
- Fe3+ --- TF
- TF --- TFRC
- TFRC --- TF
- PCBP2 --- Fe2+
- VDAC2/VDAC3 -> Hydroxyl radical/Hydrogen peroxide (indirect effect)
- CYBB -> Hydroxyl radical/Hydrogen peroxide (indirect effect)
- Fe3+ --- FTH1
- NCOA4 --- FTH1

## Genes
- 104396038: cystine/glutamate transporter-like [K13869]
- SLC7A11 (104398771): cystine/glutamate transporter [K13869]
- GCLC (104390095): glutamate--cysteine ligase catalytic subunit [K11204; EC 6.3.2.2]
- GCLM (104396865): glutamate--cysteine ligase regulatory subunit [K11205]
- GSS (104389403): glutathione synthetase [K21456; EC 6.3.2.3]
- GPX4 (104392460): LOW QUALITY PROTEIN: phospholipid hydroperoxide glutathione peroxidase, mitochondrial [K05361; EC 1.11.1.12]
- ACSL6 (104391865): long-chain-fatty-acid--CoA ligase 6 isoform X1 [K01897; EC 6.2.1.3]
- ACSL3 (104392238): long-chain-fatty-acid--CoA ligase 3 [K01897; EC 6.2.1.3]
- ACSL5 (104397901): long-chain-fatty-acid--CoA ligase 5 isoform X1 [K01897; EC 6.2.1.3]
- ACSL4 (104388290): long-chain-fatty-acid--CoA ligase 4 isoform X1 [K01897; EC 6.2.1.3]
- ACSL1 (104393007): long-chain-fatty-acid--CoA ligase 1 isoform X1 [K01897; EC 6.2.1.3]
- LPCAT3 (104389835): lysophospholipid acyltransferase 5 [K13515; EC 2.3.1.23, 2.3.1.-]
- SAT1 (104389488): diamine acetyltransferase 1 [K00657; EC 2.3.1.57]
- TF (104392144): LOW QUALITY PROTEIN: serotransferrin [K14736]
- TFRC (104390617): transferrin receptor protein 1 [K06503]
- STEAP3 (104387293): metalloreductase STEAP3 isoform X1 [K10142; EC 1.16.1.-]
- SLC11A2 (104388652): natural resistance-associated macrophage protein 2 [K21398]
- SLC39A8 (104393665): zinc transporter ZIP8 [K14714]
- SLC39A14 (104388935): zinc transporter ZIP14 [K14720]
- PCBP2 (104396436): LOW QUALITY PROTEIN: poly(rC)-binding protein 2 [K13162]
- SLC40A1 (104386622): solute carrier family 40 member 1 [K14685]
- CP (104395084): ceruloplasmin [K13624; EC 1.16.3.1]
- FTH1 (104397498): ferritin heavy chain [K00522; EC 1.16.3.1]
- MAP1LC3C (104394966): microtubule-associated proteins 1A/1B light chain 3C [K10435]
- 104390263: LOW QUALITY PROTEIN: microtubule-associated proteins 1A/1B light chain 3A-like [K10435]
- MAP1LC3B (104391764): microtubule-associated proteins 1A/1B light chain 3B [K10435]
- 104398141: microtubule-associated proteins 1A/1B light chain 3C-like [K10435]
- ATG5 (104394287): autophagy protein 5 isoform X1 [K08339]
- ATG7 (104398712): ubiquitin-like modifier-activating enzyme ATG7 [K08337]
- NCOA4 (104391789): nuclear receptor coactivator 4 [K09289]
- PRNP (104394342): major prion protein homolog [K05634]
- HMOX1 (104395995): heme oxygenase 1 [K00510; EC 1.14.14.18]
- VDAC2 (104391451): voltage-dependent anion-selective channel protein 2 isoform X1 [K15040]
- VDAC3 (104384853): voltage-dependent anion-selective channel protein 3 isoform X1 [K15041]
- CYBB (104388499): cytochrome b-245 heavy chain [K21421; EC 1.-.-.-]

This pathway is Ferroptosis - Chaetura pelagica (chimney swift).
KEGG pathway cpea04216
Class: Cellular Processes > Cell growth and death

Ferroptosis is a regulated form of cell death and characterized by a production of reactive oxygen species (ROS) from accumulated iron and lipid peroxidation. It can be induced by experimental compounds (e.g.,erastin, RSL3) or clinical drugs(e.g., sulfasalazine, sorafenib) in cancer cell and certain normal cells. It is involved in multiple physiological and pathological processes, such as cancer cell death, neurodegenerative disease, tissue damage and acute renal failure.
